Murein Biosynthesis in Xuhuaishuia manganoxidans DY6 4
Subsystem of EMBL GEMs Xuhuaishuia manganoxidans DY6 4, a genome-scale metabolic model of Xuhuaishuia manganoxidans DY6 4. It holds 11 reactions and 10 genes.
The model file names no subsystems; reactions are grouped by the subsystem or pathway that their identifiers have in BiGG, VMH, KEGG or MetaCyc, so a group may be only a fragment of its pathway.

- H2O + Two linked disacharide pentapeptide and tripeptide murein units (uncrosslinked, middle of chain) => D-Alanine + Two linked disacharide tetrapeptide and tripeptide murein units (uncrosslinked, middle of chain) in the periplasm. Murein D,D-carboxypeptidase (murein5p3p) (periplasm) (EC 3.4.16.4), encoded by WP_076979143.1 or WP_076979296.1 or WP_083707740.1.
- 2 Undecaprenyl-diphospho-N-acetylmuramoyl-(N-acetylglucosamine)-L-ala-D-glu-meso-2,6-diaminopimeloyl-D-ala-D-ala [cytosol] => 2 H+ [cytosol] + 2 Undecaprenyl diphosphate [cytosol] + Two linked disacharide pentapeptide murein units (uncrosslinked, middle of chain) [periplasm]. Murein polymerizing transglycosylase, encoded by WP_076978647.1 or WP_076980069.1 or WP_076980567.1 or WP_083707944.1 or (WP_076978647.1 and WP_076980259.1).
- Two linked disacharide pentapeptide murein units (uncrosslinked, middle of chain) => D-Alanine + Two disacharide linked murein units, pentapeptide crosslinked tetrapeptide (A2pm->D-ala) (middle of chain) in the periplasm. Murein crosslinking transpeptidase 1A:(A2pm->D-ala) (periplasm), encoded by WP_076978647.1 or WP_076979158.1.
- H2O + Two disacharide linked murein units, pentapeptide crosslinked tetrapeptide (A2pm->D-ala) (middle of chain) => D-Alanine + Two disacharide linked murein units, tetrapeptide corsslinked tetrapeptide (A2pm->D-ala) (middle of chain) in the periplasm. Murein D,D-carboxypeptidase (murein5px4p) (periplasm) (EC 3.4.16.4), encoded by WP_076979143.1 or WP_076979296.1 or WP_083707740.1.
- Two linked disacharide pentapeptide murein units (uncrosslinked, middle of chain) => D-Alanyl-D-alanine + Two disacharide linked murein units, pentapeptide corsslinked tripeptide (A2pm->A2pm) (middle of chain) in the periplasm. Murein crosslinking transpeptidase 1B:(A2pm->A2pm) (periplasm), encoded by WP_076978647.1 or WP_076979158.1.
- H2O + Two disacharide linked murein units, pentapeptide corsslinked tripeptide (A2pm->A2pm) (middle of chain) => D-Alanyl-D-alanine + Two disacharide linked murein units, tripeptide crosslinked tripeptide (A2pm->A2pm) (middle of chain) in the periplasm. Murein L,D-carboxypeptidase (murein5px3p) (periplasm) (EC 3.4.17.13), no gene assigned.
- H2O + Two linked disacharide pentapeptide murein units (uncrosslinked, middle of chain) => D-Alanine + Two linked disacharide pentapeptide and tetrapeptide murein units (uncrosslinked, middle of chain) in the periplasm. Murein D,D-carboxypeptidase (murein5p5p) (periplasm) (EC 3.4.16.4), encoded by WP_076979143.1 or WP_076979296.1 or WP_083707740.1.
- H2O + Two linked disacharide pentapeptide and tetrapeptide murein units (uncrosslinked, middle of chain) => D-Alanine + Two linked disacharide tetrapeptide murein units (uncrosslinked, middle of chain) in the periplasm. Murein D,D-carboxypeptidase (murein5p4p) (periplasm) (EC 3.4.16.4), encoded by WP_076979143.1 or WP_076979296.1 or WP_083707740.1.
- Undecaprenyl-diphospho-N-acetylmuramoyl-(N-acetylglucosamine)-L-ala-D-glu-meso-2,6-diaminopimeloyl-D-ala-D-ala [cytosol] + Two linked disacharide pentapeptide murein units (uncrosslinked, middle of chain) [periplasm] => H+ [cytosol] + Undecaprenyl diphosphate [cytosol] + Three linked disacharide pentapeptide murein units (uncrosslinked, middle of chain) [periplasm]. Murein polymerizing transglycosylase 2 (three linked units), encoded by WP_076978647.1 or WP_076981098.1 or (WP_076978647.1 and WP_076980259.1).
- Three linked disacharide pentapeptide murein units (uncrosslinked, middle of chain) => 2 D-Alanine + Three disacharide linked murein units (pentapeptide crosslinked tetrapeptide (A2pm->D-ala) tetrapeptide corsslinked tetrapeptide (A2pm->D-ala)) (middle of chain) in the periplasm. Murein crosslinking transpeptidase 1A:(A2pm->D-ala) (periplasm), encoded by WP_076978647.1 or WP_076979158.1.
- H2O + Three disacharide linked murein units (pentapeptide crosslinked tetrapeptide (A2pm->D-ala) tetrapeptide corsslinked tetrapeptide (A2pm->D-ala)) (middle of chain) => D-Alanine + Three disacharide linked murein units (tetrapeptide crosslinked tetrapeptide (A2pm->D-ala) & tetrapeptide corsslinked tetrapeptide (A2pm->D-ala)) (middle of chain) in the periplasm. Murein D,D-carboxypeptidase (murein5px4px4p) (periplasm) (EC 3.4.16.4), encoded by WP_076979143.1 or WP_076979296.1 or WP_083707740.1.